Pathway: Benzoate degradation - Utexia brackfieldae
KEGG pathway ubr00362
Organism: Utexia brackfieldae (Prokaryotes > Bacteria > other Gammaproteobacteria > Utexia)
The steps and any description are KEGG's general ones. This genome's genes are matched to them by orthology.
Only part of this genome's gene assignments is listed here.
Class: Metabolism > Xenobiotics biodegradation and metabolism

[Reactions]
Cyclohexane-1-carboxylate => trans-4-Hydroxycyclohexanecarboxylate. Cyclohexane-1-carboxylate + 2 Reduced ferredoxin + Oxygen + 2 H+ <=> trans-4-Hydroxycyclohexanecarboxylate + 2 Oxidized ferredoxin + H2O (R13327, EC 1.14.15.40). Catalysed by ferredoxin, 2Fe-2S: fdx (RHO15_01675).
